Photosynthesis - antenna proteins - Musa acuminata (dessert banana)
KEGG pathway mus00196
Organism: Musa acuminata (dessert banana) (Eukaryotes > Plants > Monocots > Banana family)
Projected from a reference pathway through KEGG orthologs, so not all of it need apply to this organism.
Class: Metabolism > Energy metabolism

[Genes]
* 103973466: chlorophyll a-b binding protein 6, chloroplastic-like [K08907]
* 103989623: chlorophyll a-b binding protein 6A, chloroplastic-like [K08907]
* 103988627: chlorophyll a-b binding protein 7, chloroplastic-like [K08908]
* 103998295: photosystem I chlorophyll a/b-binding protein 6, chloroplastic [K08908]
* 103996667: chlorophyll a-b binding protein 7, chloroplastic-like isoform X1 [K08908]
* 103970019: photosystem I chlorophyll a/b-binding protein 3-1, chloroplastic-like [K08909]
* 103976969: chlorophyll a-b binding protein 8, chloroplastic-like [K08909]
* 103975507: chlorophyll a-b binding protein 4, chloroplastic [K08910]
* 103982848: chlorophyll a-b binding protein 4, chloroplastic-like [K08910]
* 103991544: photosystem I chlorophyll a/b-binding protein 5, chloroplastic [K08911]
* 103997127: chlorophyll a-b binding protein of LHCII type 1 [K08912]
* 103984744: chlorophyll a-b binding protein of LHCII type 1 [K08912]
* 103981475: chlorophyll a-b binding protein of LHCII type 1-like [K08912]
* 103975954: chlorophyll a-b binding protein of LHCII type 1-like [K08912]
* 103980893: chlorophyll a-b binding protein of LHCII type 1-like [K08912]
* 104001037: chlorophyll a-b binding protein of LHCII type 1-like [K08912]
* 103982129: chlorophyll a-b binding protein 151, chloroplastic [K08913]
* 103973941: chlorophyll a-b binding protein 13, chloroplastic [K08914]
* 103978428: chlorophyll a-b binding protein 13, chloroplastic-like [K08914]
* 103996793: chlorophyll a-b binding protein CP29.2, chloroplastic-like [K08915]
* 103993927: chlorophyll a-b binding protein CP29.2, chloroplastic-like [K08915]
* 103975165: chlorophyll a-b binding protein CP29.2, chloroplastic-like [K08915]
* 103977088: chlorophyll a-b binding protein CP26, chloroplastic-like [K08916]
* 103987658: chlorophyll a-b binding protein CP26, chloroplastic-like isoform X1 [K08916]
* 103968410: chlorophyll a-b binding protein CP26, chloroplastic [K08916]
* 108952395: uncharacterized protein LOC108952395 isoform X1 [K08916]
* 103969644: chlorophyll a-b binding protein CP24 10A, chloroplastic-like [K08917]
* 103974633: chlorophyll a-b binding protein CP24 10A, chloroplastic [K08917]
* 103999197: chlorophyll a-b binding protein of LHCII type 1 [K14172]
